One subsystem of Gut microbiome atlas model msp_1174, a genome-scale metabolic model of unclassified Prevotella (metagenomic species pangenome msp_1174): 3 reactions.
The model file names no subsystems; reactions are grouped by the subsystem or pathway that their identifiers have in BiGG, VMH, KEGG or MetaCyc, so a group may be only a fragment of its pathway.

1. Propanoyl-CoA:acetyl-CoA C-acyltransferase, EC 2.3.1.16
   CoA + 2-Methylacetoacetyl-CoA => Acetyl-CoA + Propionyl-CoA  (cytosol)

2. Propanoyl-CoA:carbon-dioxide ligase (ADP-forming), EC 6.4.1.3
   ATP + Propionyl-CoA + H2CO3 => ADP + Phosphate + H+ + D-methylmalonyl-CoA  (cytosol)

3. 3-Methylbutanoyl-CoA:(acceptor) 2,3-oxidoreductase, EC 1.3.99.3, 1.3.99.10
   FADH2 + Dimethylacryloyl-CoA => FAD + Isovaleryl-CoA  (cytosol)

Subsystem: Valine, leucine and isoleucine degradation